A KEGG organism pathway
Organism: Xanthomonas dyei (Prokaryotes > Bacteria > other Gammaproteobacteria > Xanthomonas)
Projected from a reference pathway through KEGG orthologs, so not all of it need apply to this organism.

Reaction sequence 1:
(1) L-Glutamate => gamma-L-Glutamyl-L-cysteine. ATP + L-Glutamate + L-Cysteine <=> ADP + Orthophosphate + gamma-L-Glutamyl-L-cysteine (R00894, EC 6.3.2.2). Catalysed by glutamate---cysteine ligase: NYR95_18605.
(2) gamma-L-Glutamyl-L-cysteine => Glutathione. ATP + gamma-L-Glutamyl-L-cysteine + Glycine <=> ADP + Orthophosphate + Glutathione (R00497, EC 6.3.2.3). Catalysed by glutathione synthase: gshB (NYR95_16365).

Further reactions:
- NADPH + Glutathione disulfide => NADP+ + Glutathione. 2 Glutathione + NADP+ <=> Glutathione disulfide + NADPH + H+ (R00115, EC 1.8.1.7). Catalysed by glutathione reductase (NADPH): gorA (NYR95_14905).
- Glutathione => Glutathione disulfide. Hydrogen peroxide + 2 Glutathione <=> Glutathione disulfide + 2 H2O (R00274, EC 1.11.1.9). Catalysed by glutathione peroxidase: NYR95_08835, NYR95_09195, NYR95_22925.
- Glutathione => Cys-Gly + L-Glutamate. Glutathione + H2O <=> Cys-Gly + L-Glutamate (R00494, EC 3.4.19.13). Catalysed by gamma-glutamyltranspeptidase / glutathione hydrolase: ggt (NYR95_01765), ggt (NYR95_13810).
- Cys-Gly => Glycine + L-Cysteine. Cys-Gly + H2O <=> L-Cysteine + Glycine (R00899, EC 3.4.11.1). Catalysed by leucyl aminopeptidase: NYR95_04245, NYR95_20935.
- Glutathione + L-Amino acid => (5-L-Glutamyl)-L-amino acid + Cys-Gly. Glutathione + L-Amino acid <=> Cys-Gly + (5-L-Glutamyl)-L-amino acid (R01262, EC 2.3.2.2). Catalysed by gamma-glutamyltranspeptidase / glutathione hydrolase: ggt.
- RX + Glutathione => R-S-Glutathione. RX + Glutathione <=> Halide + R-S-Glutathione (R03522, EC 2.5.1.18). Catalysed by glutathione S-transferase: NYR95_00380, NYR95_05165, NYR95_05720, NYR95_08860, NYR95_08925, NYR95_12945, NYR95_13465, NYR95_16910, NYR95_20230.
- R-S-Glutathione => R-S-Cysteinylglycine + L-Glutamate. R-S-Glutathione + H2O <=> R-S-Cysteinylglycine + L-Glutamate (R03916, EC 2.3.2.2). Catalysed by gamma-glutamyltranspeptidase / glutathione hydrolase: ggt.
- R-S-Cysteinylglycine => S-Substituted L-cysteine + Glycine. R-S-Cysteinylglycine + H2O <=> S-Substituted L-cysteine + Glycine (R04951, EC 3.4.11.1). Catalysed by leucyl aminopeptidase: NYR95_04245, NYR95_20935.
- Glutathione => Glutathione disulfide. 2 Glutathione + ROOH <=> Glutathione disulfide + H2O + ROH (R12578, EC 1.11.1.27). Catalysed by glutaredoxin/glutathione-dependent peroxiredoxin: NYR95_06340.
- NADP+ => NADPH. Isocitrate + NADP+ <=> 2-Oxoglutarate + CO2 + NADPH + H+ (R00267, EC 1.1.1.42). Catalysed by isocitrate dehydrogenase: NYR95_20315.
- NADP+ => NADPH. 6-Phospho-D-gluconate + NADP+ <=> D-Ribulose 5-phosphate + CO2 + NADPH + H+ (R01528, EC 1.1.1.44). Catalysed by 6-phosphogluconate dehydrogenase: gnd (NYR95_04045).
- NADP+ => NADPH. beta-D-Glucose 6-phosphate + NADP+ <=> D-Glucono-1,5-lactone 6-phosphate + NADPH + H+ (R02736, EC 1.1.1.363, 1.1.1.49). Catalysed by glucose-6-phosphate 1-dehydrogenase: zwf (NYR95_12110), zwf (NYR95_21490).
- Putrescine => Spermidine. S-Adenosylmethioninamine + Putrescine <=> 5'-Methylthioadenosine + Spermidine (R01920, EC 2.5.1.16). Catalysed by spermidine synthase: NYR95_09460, speE (NYR95_20735).
- Cadaverine => Aminopropylcadaverine. S-Adenosylmethioninamine + Cadaverine <=> 5'-Methylthioadenosine + Aminopropylcadaverine (R08359, EC 2.5.1.16). Catalysed by spermidine synthase: NYR95_09460, speE.

The pathway described above: Glutathione metabolism - Xanthomonas dyei
KEGG pathway xdy00480
Class: Metabolism > Metabolism of other amino acids

Modules complete in this genome:
- Glutathione biosynthesis, glutamate => glutathione (M00118)
